# Benzoate degradation - Sinorhizobium chiapasense
KEGG pathway schp00362
Organism: Sinorhizobium chiapasense (Prokaryotes > Bacteria > Alphaproteobacteria > Sinorhizobium)
Derived from the reference map by orthology, which does not show that the pathway is active here.
Class: Metabolism > Xenobiotics biodegradation and metabolism

Catechol ortho-cleavage, catechol => 3-oxoadipate (module M00568, partly present):
1. Catechol => cis,cis-Muconate. Catechol + Oxygen <=> cis,cis-Muconate (R00817, EC 1.13.11.1). Catalysed by catechol 1,2-dioxygenase: RB548_28240.
2. cis,cis-Muconate <=> (S)-5-Oxo-2,5-dihydrofuran-2-acetate. Reaction R06989. No gene is listed for this step.
3. (S)-5-Oxo-2,5-dihydrofuran-2-acetate <=> 2-Oxo-2,3-dihydrofuran-5-acetate. Reaction R06990. No gene is listed for this step.
4. 2-Oxo-2,3-dihydrofuran-5-acetate => 3-Oxoadipate. 2-Oxo-2,3-dihydrofuran-5-acetate + H2O <=> 3-Oxoadipate (R02991, EC 3.1.1.24). Catalysed by 3-oxoadipate enol-lactonase: pcaD (RB548_25730).

Further reactions:
  Cyclohexane-1-carboxylate => trans-4-Hydroxycyclohexanecarboxylate. Cyclohexane-1-carboxylate + 2 Reduced ferredoxin + Oxygen + 2 H+ <=> trans-4-Hydroxycyclohexanecarboxylate + 2 Oxidized ferredoxin + H2O (R13327, EC 1.14.15.40). Catalysed by 3-phenylpropionate/trans-cinnamate dioxygenase ferredoxin reductase component: RB548_02640, RB548_09845, RB548_26650; ferredoxin, 2Fe-2S: RB548_08275.
  Catechol => 2-Hydroxymuconate semialdehyde. Catechol + Oxygen <=> 2-Hydroxymuconate semialdehyde (R00816, EC 1.13.11.2). Catalysed by catechol 2,3-dioxygenase: RB548_03725.
  2-Hydroxymuconate <=> gamma-Oxalocrotonate (R03966, EC 5.3.2.6). Catalysed by 4-oxalocrotonate tautomerase: RB548_09110, RB548_28720.
  2-Maleylacetate => 3-Oxoadipate. 3-Oxoadipate + NAD+ <=> 2-Maleylacetate + NADH + H+ (R02988, EC 1.3.1.32). Catalysed by maleylacetate reductase: RB548_27040.
  3-Oxoadipyl-CoA => Succinyl-CoA + Acetyl-CoA. Succinyl-CoA + Acetyl-CoA <=> CoA + 3-Oxoadipyl-CoA (R00829, EC 2.3.1.174). Catalysed by 3-oxoadipyl-CoA thiolase: pcaF (RB548_25670).
  2-Maleylacetate => 3-Oxoadipate. 3-Oxoadipate + NADP+ <=> 2-Maleylacetate + NADPH + H+ (R02989, EC 1.3.1.32). Catalysed by maleylacetate reductase: RB548_27040.
  3,4-Dihydroxybenzoate => 3-Carboxy-cis,cis-muconate. 3,4-Dihydroxybenzoate + Oxygen <=> 3-Carboxy-cis,cis-muconate (R01631, EC 1.13.11.3). Catalysed by protocatechuate 3,4-dioxygenase, alpha subunit: pcaG (RB548_25745); protocatechuate 3,4-dioxygenase, beta subunit: pcaH (RB548_25740).
  3-Carboxy-cis,cis-muconate => 2-Carboxy-2,5-dihydro-5-oxofuran-2-acetate. 2-Carboxy-2,5-dihydro-5-oxofuran-2-acetate <=> 3-Carboxy-cis,cis-muconate (R03307, EC 5.5.1.2). Catalysed by 3-carboxy-cis,cis-muconate cycloisomerase: RB548_25750.
  2-Carboxy-2,5-dihydro-5-oxofuran-2-acetate <=> 2-Oxo-2,3-dihydrofuran-5-acetate. 2-Carboxy-2,5-dihydro-5-oxofuran-2-acetate <=> 2-Oxo-2,3-dihydrofuran-5-acetate + CO2 (R03470, EC 4.1.1.44). Catalysed by 4-carboxymuconolactone decarboxylase: pcaC (RB548_25735).
  4-Hydroxybenzoate <=> 3,4-Dihydroxybenzoate. 4-Hydroxybenzoate + Oxygen + NADPH + H+ <=> 3,4-Dihydroxybenzoate + NADP+ + H2O (R01298, EC 1.14.13.2). Catalysed by p-hydroxybenzoate 3-monooxygenase: pobA (RB548_25125).
  3-Hydroxypimeloyl-CoA => 3-Oxopimeloyl-CoA. 3-Hydroxypimeloyl-CoA + NAD+ <=> 3-Oxopimeloyl-CoA + NADH + H+ (R05305, EC 1.1.1.35). Catalysed by 3-hydroxyacyl-CoA dehydrogenase / enoyl-CoA hydratase / 3-hydroxybutyryl-CoA epimerase: RB548_00835.
  Glutaryl-CoA => Crotonoyl-CoA. Glutaryl-CoA + Electron-transferring flavoprotein <=> Crotonoyl-CoA + Reduced electron-transferring flavoprotein + CO2 (R02488, EC 1.3.8.6). Catalysed by glutaryl-CoA dehydrogenase: RB548_01850, RB548_28925.
  Crotonoyl-CoA => (S)-3-Hydroxybutanoyl-CoA. (S)-3-Hydroxybutanoyl-CoA <=> Crotonoyl-CoA + H2O (R03026, EC 4.2.1.17). Catalysed by enoyl-CoA hydratase: RB548_20605; 3-hydroxyacyl-CoA dehydrogenase / enoyl-CoA hydratase / 3-hydroxybutyryl-CoA epimerase: RB548_00835.
  (S)-3-Hydroxybutanoyl-CoA => Acetoacetyl-CoA. (S)-3-Hydroxybutanoyl-CoA + NADP+ <=> Acetoacetyl-CoA + NADPH + H+ (R01976, EC 1.1.1.157). Catalysed by 3-hydroxybutyryl-CoA dehydrogenase: RB548_14975.
  Acetoacetyl-CoA => Acetyl-CoA. 2 Acetyl-CoA <=> CoA + Acetoacetyl-CoA (R00238, EC 2.3.1.9). Catalysed by acetyl-CoA C-acetyltransferase: RB548_00840, RB548_03115, RB548_16440, RB548_18075, RB548_23775.
  (1E)-4-Oxobut-1-ene-1,2,4-tricarboxylate => 4-Carboxy-4-hydroxy-2-oxoadipate. 4-Carboxy-4-hydroxy-2-oxoadipate <=> (1E)-4-Oxobut-1-ene-1,2,4-tricarboxylate + H2O (R04478, EC 4.2.1.83). Catalysed by 4-oxalmesaconate hydratase: RB548_27245.
  3-Sulfocatechol => 2-Hydroxymuconate. 3-Sulfocatechol + Oxygen + H2O <=> 2-Hydroxymuconate + Sulfite (R07795, EC 1.13.11.2). Catalysed by catechol 2,3-dioxygenase: RB548_03725.
